Pathway: Pentose phosphate pathway - Solidesulfovibrio carbinolicus
KEGG pathway dcb00030
Organism: Solidesulfovibrio carbinolicus (Prokaryotes > Bacteria > Thermodesulfobacteriota > Solidesulfovibrio)
Genes are placed on KEGG's reference pathway by orthology. The organism may not use every step.
Class: Metabolism > Carbohydrate metabolism

The pentose phosphate pathway is a process of glucose turnover that produces NADPH as reducing equivalents and pentoses as essential parts of nucleotides. There are two different phases in the pathway. One is irreversible oxidative phase in which glucose-6P is converted to ribulose-5P by oxidative decarboxylation, and NADPH is generated. The other is reversible non-oxidative phase in which phosphorylated sugars are interconverted to generate xylulose-5P, ribulose-5P, and ribose-5P. Phosphoribosyl pyrophosphate (PRPP) formed from ribose-5P is an activated compound used in the biosynthesis of histidine and purine/pyrimidine nucleotides. This pathway map also shows the Entner-Doudoroff pathway where 6-P-gluconate is dehydrated and then cleaved into pyruvate and glyceraldehyde-3P.

Pentose phosphate pathway (Pentose phosphate cycle) (module M00004, complete in this genome)
(1) beta-D-Glucose 6-phosphate => D-Glucono-1,5-lactone 6-phosphate. beta-D-Glucose 6-phosphate + NADP+ <=> D-Glucono-1,5-lactone 6-phosphate + NADPH + H+ (R02736, EC 1.1.1.363, 1.1.1.49). Catalysed by glucose-6-phosphate 1-dehydrogenase: zwf (C3Y92_17645). Alternatively: beta-D-Glucose 6-phosphate + NAD+ <=> D-Glucono-1,5-lactone 6-phosphate + NADH + H+ (R10907, EC 1.1.1.363). Catalysed by glucose-6-phosphate 1-dehydrogenase: zwf.
(2) D-Glucono-1,5-lactone 6-phosphate => 6-Phospho-D-gluconate. D-Glucono-1,5-lactone 6-phosphate + H2O <=> 6-Phospho-D-gluconate (R02035, EC 3.1.1.31). Catalysed by 6-phosphogluconolactonase: pgl (C3Y92_17650).
(3) 6-Phospho-D-gluconate => D-Ribulose 5-phosphate. 6-Phospho-D-gluconate + NADP+ <=> D-Ribulose 5-phosphate + CO2 + NADPH + H+ (R01528, EC 1.1.1.44). Catalysed by 6-phosphogluconate dehydrogenase: gnd (C3Y92_17640). Alternatively: 6-Phospho-D-gluconate + NAD+ <=> D-Ribulose 5-phosphate + CO2 + NADH + H+ (R10221, EC 1.1.1.343). Catalysed by 6-phosphogluconate dehydrogenase: gnd.
(4) D-Ribulose 5-phosphate <=> D-Xylulose 5-phosphate (R01529, EC 5.1.3.1). Catalysed by ribulose-phosphate 3-epimerase: rpe (C3Y92_03200).
(5) From the product of step 3: D-Ribulose 5-phosphate <=> D-Ribose 5-phosphate. D-Ribose 5-phosphate <=> D-Ribulose 5-phosphate (R01056, EC 5.3.1.6). Catalysed by ribose 5-phosphate isomerase A: C3Y92_19345; ribose 5-phosphate isomerase B: rpiB (C3Y92_10100).
(6) D-Ribose 5-phosphate + D-Xylulose 5-phosphate <=> Sedoheptulose 7-phosphate + D-Glyceraldehyde 3-phosphate. Sedoheptulose 7-phosphate + D-Glyceraldehyde 3-phosphate <=> D-Ribose 5-phosphate + D-Xylulose 5-phosphate (R01641, EC 2.2.1.1). Catalysed by transketolase: tkt (C3Y92_10095), C3Y92_20365, C3Y92_20370, C3Y92_20405, C3Y92_20410.
(7) Sedoheptulose 7-phosphate + D-Glyceraldehyde 3-phosphate <=> D-Erythrose 4-phosphate + D-Fructose 6-phosphate (R08575, EC 2.2.1.2). Catalysed by transaldolase: C3Y92_19340.
(8) D-Erythrose 4-phosphate + D-Xylulose 5-phosphate <=> D-Fructose 6-phosphate + D-Glyceraldehyde 3-phosphate. D-Fructose 6-phosphate + D-Glyceraldehyde 3-phosphate <=> D-Erythrose 4-phosphate + D-Xylulose 5-phosphate (R01067, EC 2.2.1.1). Catalysed by transketolase: tkt, C3Y92_20365, C3Y92_20370, C3Y92_20405, C3Y92_20410.
(9) D-Fructose 6-phosphate <=> alpha-D-Glucose 6-phosphate. alpha-D-Glucose 6-phosphate <=> D-Fructose 6-phosphate (R13199, EC 5.3.1.9). Catalysed by glucose-6-phosphate isomerase: C3Y92_10995.
(10) alpha-D-Glucose 6-phosphate <=> beta-D-Glucose 6-phosphate (R02739, EC 5.3.1.9). Catalysed by glucose-6-phosphate isomerase: C3Y92_10995.

Formaldehyde assimilation, ribulose monophosphate pathway (module M00345, partly present)
(1) D-Ribulose 5-phosphate + Formaldehyde <=> D-arabino-Hex-3-ulose 6-phosphate. Reaction R05338. No gene is listed for this step.
(2) D-arabino-Hex-3-ulose 6-phosphate <=> D-Fructose 6-phosphate. Reaction R05339. No gene is listed for this step.
(3) D-Fructose 6-phosphate => D-Fructose 1,6-bisphosphate. ATP + D-Fructose 6-phosphate <=> ADP + D-Fructose 1,6-bisphosphate (R00756, EC 2.7.1.11). Catalysed by 6-phosphofructokinase 1: C3Y92_03630, C3Y92_15425.
(4) D-Fructose 1,6-bisphosphate <=> D-Glyceraldehyde 3-phosphate. D-Fructose 1,6-bisphosphate <=> Glycerone phosphate + D-Glyceraldehyde 3-phosphate (R01068, EC 4.1.2.13). Catalysed by fructose-bisphosphate aldolase, class II: C3Y92_19605; fructose-bisphosphate aldolase, class I: C3Y92_01955, C3Y92_17365; fructose-bisphosphate aldolase / 2-amino-3,7-dideoxy-D-threo-hept-6-ulosonate synthase: C3Y92_08785, C3Y92_17720.

Further reactions
D-Ribose 5-phosphate <=> 5-Phospho-alpha-D-ribose 1-diphosphate. ATP + D-Ribose 5-phosphate <=> AMP + 5-Phospho-alpha-D-ribose 1-diphosphate (R01049, EC 2.7.6.1). Catalysed by ribose-phosphate pyrophosphokinase: C3Y92_07060.
D-Glyceraldehyde => D-Glycerate. D-Glyceraldehyde + H2O + Oxidized ferredoxin <=> D-Glycerate + H+ + Reduced ferredoxin (R08571, EC 1.2.7.5). Catalysed by aldehyde:ferredoxin oxidoreductase: C3Y92_00790, C3Y92_10930, C3Y92_10990, C3Y92_15385.
D-Fructose 1,6-bisphosphate => D-Fructose 6-phosphate. D-Fructose 1,6-bisphosphate + H2O <=> D-Fructose 6-phosphate + Orthophosphate (R00762, EC 3.1.3.11). Catalysed by fructose-1,6-bisphosphatase II: glpX (C3Y92_10090); fructose-1,6-bisphosphatase I: C3Y92_10370.
alpha-D-Glucose 6-phosphate <=> beta-D-Fructose 6-phosphate (R02740, EC 5.3.1.9). Catalysed by glucose-6-phosphate isomerase: C3Y92_10995.
D-Glycerate => 2-Phospho-D-glycerate. D-Glycerate + ATP <=> 2-Phospho-D-glycerate + ADP (R08572, EC 2.7.1.165). Catalysed by glycerate 2-kinase: C3Y92_12975.
alpha-D-Ribose 1-phosphate <=> D-Ribose 5-phosphate (R01057, EC 5.4.2.2). Catalysed by phosphoglucomutase: C3Y92_11715; phosphomannomutase / phosphoglucomutase: C3Y92_12555.
2-Amino-2-deoxy-D-gluconate => D-Glucosaminate-6-phosphate. 2-Amino-2-deoxy-D-gluconate + Protein N(pi)-phospho-L-histidine <=> D-Glucosaminate-6-phosphate + Protein histidine (R10407, EC 2.7.1.203). Catalysed by D-glucosaminate PTS system EIIB component: C3Y92_11925.

Compounds on the reference map, across all species
Pyruvate; D-Glucose; D-Fructose 6-phosphate; D-Ribose 5-phosphate; D-Glyceraldehyde 3-phosphate; 5-Phospho-alpha-D-ribose 1-diphosphate; D-Ribose; 3-Phospho-D-glycerate; D-Glucono-1,5-lactone; D-Ribulose 5-phosphate; 2-Dehydro-3-deoxy-D-gluconate; beta-D-Glucose; D-Xylulose 5-phosphate; D-Gluconic acid; D-Glycerate; D-Erythrose 4-phosphate; 6-Phospho-D-gluconate; D-Fructose 1,6-bisphosphate; D-Glyceraldehyde; alpha-D-Ribose 1-phosphate; 2-Phospho-D-glycerate; alpha-D-Glucose 6-phosphate; 2-Deoxy-D-ribose 1-phosphate; 2-Deoxy-D-ribose 5-phosphate; D-Ribose 1,5-bisphosphate; beta-D-Glucose 6-phosphate; D-Ribulose 1,5-bisphosphate; 6-Phospho-2-dehydro-D-gluconate; D-Glucono-1,5-lactone 6-phosphate; Deoxyribose; Sedoheptulose; 2-Amino-2-deoxy-D-gluconate; 2-Dehydro-3-deoxy-6-phospho-D-gluconate; Sedoheptulose 7-phosphate; D-arabino-Hex-3-ulose 6-phosphate; 2-Keto-D-gluconic acid; D-Glucosaminate-6-phosphate

Modules complete in this genome
Pentose phosphate pathway (Pentose phosphate cycle) (M00004)
PRPP biosynthesis, ribose-5P => PRPP (M00005)
Pentose phosphate pathway, oxidative phase, glucose-6P => ribulose-5P (M00006)
Pentose phosphate pathway, non-oxidative phase, fructose-6P => ribose-5P (M00007)

Related pathways
Glycolysis / Gluconeogenesis; Pentose and glucuronate interconversions; Galactose metabolism; Purine metabolism; Pyrimidine metabolism; Histidine metabolism; Glyoxylate and dicarboxylate metabolism; Vitamin B6 metabolism
